Methionine Metabolism in Thermosulfidibacter takaii ABI70S6
Subsystem of EMBL GEMs Thermosulfidibacter takaii ABI70S6, a genome-scale metabolic model of Thermosulfidibacter takaii ABI70S6. It holds 3 reactions and 3 genes.
The model file names no subsystems; reactions are grouped by the subsystem or pathway that their identifiers have in BiGG, VMH, KEGG or MetaCyc, so a group may be only a fragment of its pathway.

1. Adenosylhomocysteinase, EC 3.3.1.1
   S-Adenosyl-L-homocysteine + H2O <=> Adenosine + L-Homocysteine  (cytosol)
   Genes: WP_083498669.1

2. Methionine synthase, EC 2.1.1.13
   5-Methyltetrahydrofolate + L-Homocysteine => H+ + L-Methionine + 5,6,7,8-Tetrahydrofolate  (cytosol)
   Genes: WP_068550686.1

3. Methionine adenosyltransferase, EC 2.5.1.6
   ATP + H2O + L-Methionine => S-Adenosyl-L-methionine + Phosphate + Diphosphate  (cytosol)
   Genes: WP_068549768.1

Genes: WP_083498669.1, WP_068549768.1, WP_068550686.1